Protoporphyrin-IX biosynthesis in Cryptotermes secundus

Class: Porphyrin-containing compound metabolism. Proteins placed by automatic annotation (unreviewed entries).

Sub-pathway: 5-aminolevulinate from glycine
Step 1 of 1: 5-aminolevulinate synthase (EC 2.3.1.37). Genes: alas2_1 (B7P43_G11238, A0A2J7R0S1)
  succinyl-CoA + glycine + H(+) = 5-aminolevulinate + CO2 + CoA [RHEA:12921]

Sub-pathway: coproporphyrinogen-III from 5-aminolevulinate
Step 1 of 4: porphobilinogen synthase (EC 4.2.1.24). Genes: Alad (B7P43_G15537, A0A2J7RM73)
  2 5-aminolevulinate = porphobilinogen + 2 H2O + H(+) [RHEA:24064]
Step 3 of 4: uroporphyrinogen-III synthase (EC 4.2.1.75). Genes: Uros_1 (B7P43_G01617, A0A2J7QDT8)
  hydroxymethylbilane = uroporphyrinogen III + H2O [RHEA:18965]
Step 4 of 4: uroporphyrinogen decarboxylase (EC 4.1.1.37). Genes: UROD (B7P43_G01574, A0A2J7RHR4)
  uroporphyrinogen III + 4 H(+) = coproporphyrinogen III + 4 CO2 [RHEA:19865]
  uroporphyrinogen I + 4 H(+) = coproporphyrinogen I + 4 CO2 [RHEA:31239]

Sub-pathway: protoporphyrin-IX from protoporphyrinogen-IX
Step 1 of 1: protoporphyrinogen oxidase (EC 1.3.3.4). Genes: PPOX (B7P43_G02852, A0A2J7RIM2)
  protoporphyrinogen IX + 3 O2 = protoporphyrin IX + 3 H2O2 [RHEA:25576]

Not placed at a step:
Other members. Genes: HMBS_1 (B7P43_G01324, A0A2J7RE79), Coprox_1 (B7P43_G09356, A0A2J7RNP5)
